Pathway: Purine metabolism - Gibbsiella quercinecans
KEGG pathway gqu00230
Organism: Gibbsiella quercinecans (Prokaryotes > Bacteria > Enterobacteria > Gibbsiella)
Projected from a reference pathway through KEGG orthologs, so not all of it need apply to this organism.
Class: Metabolism > Nucleotide metabolism

## De novo purine biosynthesis, PRPP + glutamine => IMP (module M00048, complete in this genome)
Step 1: 5-Phospho-alpha-D-ribose 1-diphosphate + L-Glutamine => 5-Phosphoribosylamine. 5-Phosphoribosylamine + Diphosphate + L-Glutamate <=> L-Glutamine + 5-Phospho-alpha-D-ribose 1-diphosphate + H2O (R01072, EC 2.4.2.14). Catalysed by amidophosphoribosyltransferase: AWC35_19610.
Step 2: 5-Phosphoribosylamine => 5'-Phosphoribosylglycinamide. ATP + 5-Phosphoribosylamine + Glycine <=> ADP + Orthophosphate + 5'-Phosphoribosylglycinamide (R04144, EC 6.3.4.13). Catalysed by phosphoribosylamine---glycine ligase: AWC35_10010.
Step 3: 5'-Phosphoribosylglycinamide => 5'-Phosphoribosyl-N-formylglycinamide. 10-Formyltetrahydrofolate + 5'-Phosphoribosylglycinamide <=> Tetrahydrofolate + 5'-Phosphoribosyl-N-formylglycinamide (R04325, EC 2.1.2.2). Catalysed by phosphoribosylglycinamide formyltransferase 1: purN (AWC35_18460). Alternatively: Formate + ATP + 5'-Phosphoribosylglycinamide <=> ADP + Orthophosphate + 5'-Phosphoribosyl-N-formylglycinamide (R06974, EC 6.3.1.21). Catalysed by phosphoribosylglycinamide formyltransferase 2: AWC35_22435.
Step 4: 5'-Phosphoribosyl-N-formylglycinamide => 2-(Formamido)-N1-(5'-phosphoribosyl)acetamidine. ATP + 5'-Phosphoribosyl-N-formylglycinamide + L-Glutamine + H2O <=> ADP + Orthophosphate + 2-(Formamido)-N1-(5'-phosphoribosyl)acetamidine + L-Glutamate (R04463, EC 6.3.5.3). Catalysed by phosphoribosylformylglycinamidine synthase: AWC35_17500.
Step 5: 2-(Formamido)-N1-(5'-phosphoribosyl)acetamidine => Aminoimidazole ribotide. ATP + 2-(Formamido)-N1-(5'-phosphoribosyl)acetamidine <=> ADP + Orthophosphate + Aminoimidazole ribotide (R04208, EC 6.3.3.1). Catalysed by phosphoribosylformylglycinamidine cyclo-ligase: AWC35_18465.
Step 6: Aminoimidazole ribotide => 5-Carboxyamino-1-(5-phospho-D-ribosyl)imidazole. ATP + Aminoimidazole ribotide + HCO3- <=> ADP + Orthophosphate + 5-Carboxyamino-1-(5-phospho-D-ribosyl)imidazole (R07404, EC 6.3.4.18). Catalysed by 5-(carboxyamino)imidazole ribonucleotide synthase: AWC35_06085.
Step 7: 5-Carboxyamino-1-(5-phospho-D-ribosyl)imidazole <=> 1-(5-Phospho-D-ribosyl)-5-amino-4-imidazolecarboxylate (R07405, EC 5.4.99.18). Catalysed by 5-(carboxyamino)imidazole ribonucleotide mutase: purE (AWC35_06080).
Step 8: 1-(5-Phospho-D-ribosyl)-5-amino-4-imidazolecarboxylate <=> 1-(5'-Phosphoribosyl)-5-amino-4-(N-succinocarboxamide)-imidazole. ATP + 1-(5-Phospho-D-ribosyl)-5-amino-4-imidazolecarboxylate + L-Aspartate <=> ADP + Orthophosphate + 1-(5'-Phosphoribosyl)-5-amino-4-(N-succinocarboxamide)-imidazole (R04591, EC 6.3.2.6). Catalysed by phosphoribosylaminoimidazole-succinocarboxamide synthase: AWC35_18555.
Step 9: 1-(5'-Phosphoribosyl)-5-amino-4-(N-succinocarboxamide)-imidazole <=> 1-(5'-Phosphoribosyl)-5-amino-4-imidazolecarboxamide. 1-(5'-Phosphoribosyl)-5-amino-4-(N-succinocarboxamide)-imidazole <=> Fumarate + 1-(5'-Phosphoribosyl)-5-amino-4-imidazolecarboxamide (R04559, EC 4.3.2.2). Catalysed by adenylosuccinate lyase: AWC35_00855.
Step 10: 1-(5'-Phosphoribosyl)-5-amino-4-imidazolecarboxamide => 1-(5'-Phosphoribosyl)-5-formamido-4-imidazolecarboxamide. 10-Formyltetrahydrofolate + 1-(5'-Phosphoribosyl)-5-amino-4-imidazolecarboxamide <=> Tetrahydrofolate + 1-(5'-Phosphoribosyl)-5-formamido-4-imidazolecarboxamide (R04560, EC 2.1.2.3). Catalysed by phosphoribosylaminoimidazolecarboxamide formyltransferase / IMP cyclohydrolase: purH (AWC35_10005).
Step 11: 1-(5'-Phosphoribosyl)-5-formamido-4-imidazolecarboxamide <=> IMP. IMP + H2O <=> 1-(5'-Phosphoribosyl)-5-formamido-4-imidazolecarboxamide (R01127, EC 3.5.4.10). Catalysed by phosphoribosylaminoimidazolecarboxamide formyltransferase / IMP cyclohydrolase: purH.

## Adenine ribonucleotide degradation, AMP => Urate (module M00958, complete in this genome)
Step 1: AMP => IMP. Reaction R00181. No gene is listed for this step.
Step 2: IMP => Inosine. IMP + H2O <=> Inosine + Orthophosphate (R01126, EC 3.1.3.5). Catalysed by 5'-nucleotidase: AWC35_05575; 5'/3'-nucleotidase: surE (AWC35_08260); 5'-nucleotidase / UDP-sugar diphosphatase: ushA (AWC35_06150).
Step 3: From the substrate of step 1: AMP => Adenosine. AMP + H2O <=> Adenosine + Orthophosphate (R00183, EC 3.1.3.5). Catalysed by 5'-nucleotidase: AWC35_05575; 5'/3'-nucleotidase: surE; 5'-nucleotidase / UDP-sugar diphosphatase: ushA.
Step 4: Adenosine => Inosine. Adenosine + H2O <=> Inosine + Ammonia (R01560, EC 3.5.4.4). Catalysed by adenosine deaminase: AWC35_23415; purine-nucleoside/S-methyl-5'-thioadenosine phosphorylase / adenosine deaminase: AWC35_08010.
Step 5: Inosine <=> Hypoxanthine. Inosine + Orthophosphate <=> Hypoxanthine + alpha-D-Ribose 1-phosphate (R01863, EC 2.4.2.1). Catalysed by purine-nucleoside phosphorylase: deoD (AWC35_08950); purine-nucleoside/S-methyl-5'-thioadenosine phosphorylase / adenosine deaminase: AWC35_08010; purine/pyrimidine-nucleoside phosphorylase: AWC35_06630.
Step 6: Hypoxanthine => Xanthine. Hypoxanthine + NAD+ + H2O <=> Xanthine + NADH + H+ (R01768, EC 1.17.1.4). Catalysed by xanthine dehydrogenase small subunit: AWC35_02010; xanthine dehydrogenase large subunit: AWC35_02005.
Step 7: Xanthine => Urate. Xanthine + NAD+ + H2O <=> Urate + NADH + H+ (R02103, EC 1.17.1.4). Catalysed by xanthine dehydrogenase small subunit: AWC35_02010; xanthine dehydrogenase large subunit: AWC35_02005.

## Guanine ribonucleotide biosynthesis, IMP => GDP,GTP (module M00050, complete in this genome)
Step 1: IMP => Xanthosine 5'-phosphate. IMP + NAD+ + H2O <=> Xanthosine 5'-phosphate + NADH + H+ (R01130, EC 1.1.1.205). Catalysed by IMP dehydrogenase: AWC35_17725.
Step 2: Xanthosine 5'-phosphate => GMP. ATP + Xanthosine 5'-phosphate + Ammonia <=> AMP + Diphosphate + GMP (R01230, EC 6.3.5.2). Catalysed by GMP synthase (glutamine-hydrolysing): AWC35_15005, guaA (AWC35_17730). Alternatively: ATP + Xanthosine 5'-phosphate + L-Glutamine + H2O <=> AMP + Diphosphate + GMP + L-Glutamate (R01231, EC 6.3.5.2). Catalysed by GMP synthase (glutamine-hydrolysing): AWC35_15005, guaA.
Step 3: GMP <=> GDP. ATP + GMP <=> ADP + GDP (R00332, EC 2.7.4.8). Catalysed by guanylate kinase: AWC35_11720.
Step 4: GDP <=> GTP. ATP + GDP <=> ADP + GTP (R00330, EC 2.7.4.6). Catalysed by nucleoside-diphosphate kinase: AWC35_17670.

## Adenine ribonucleotide biosynthesis, IMP => ADP,ATP (module M00049, complete in this genome)
Step 1: IMP => N6-(1,2-Dicarboxyethyl)-AMP. GTP + IMP + L-Aspartate <=> GDP + Orthophosphate + N6-(1,2-Dicarboxyethyl)-AMP (R01135, EC 6.3.4.4). Catalysed by adenylosuccinate synthase: AWC35_09400.
Step 2: N6-(1,2-Dicarboxyethyl)-AMP => AMP. N6-(1,2-Dicarboxyethyl)-AMP <=> Fumarate + AMP (R01083, EC 4.3.2.2). Catalysed by adenylosuccinate lyase: AWC35_00855.
Step 3: AMP <=> ADP. ATP + AMP <=> 2 ADP (R00127, EC 2.7.4.3). Catalysed by adenylate kinase: adk (AWC35_06185).
Step 4: ADP <=> ATP. ATP + NDP <=> ADP + Nucleoside triphosphate (R00331, EC 2.7.4.6). Catalysed by nucleoside-diphosphate kinase: AWC35_17670.

## Deoxyribonucleotide biosynthesis, ADP/GDP/CDP/UDP => dATP/dGTP/dCTP/dUTP (module M00053, complete in this genome)
Step 1: ADP => dADP. dADP + Thioredoxin disulfide + H2O <=> Thioredoxin + ADP (R02017, EC 1.17.4.1). Catalysed by ribonucleoside-diphosphate reductase alpha chain: AWC35_17085, AWC35_19885; ribonucleoside-diphosphate reductase beta chain: AWC35_17080, AWC35_19880.
Step 2: dADP <=> dATP. ATP + dADP <=> ADP + dATP (R01137, EC 2.7.4.6). Catalysed by nucleoside-diphosphate kinase: AWC35_17670.
Step 3: New starting compound: GDP => dGDP. dGDP + Thioredoxin disulfide + H2O <=> GDP + Thioredoxin (R02019, EC 1.17.4.1). Catalysed by ribonucleoside-diphosphate reductase alpha chain: AWC35_17085, AWC35_19885; ribonucleoside-diphosphate reductase beta chain: AWC35_17080, AWC35_19880.
Step 4: dGDP <=> dGTP. ATP + dGDP <=> ADP + dGTP (R01857, EC 2.7.4.6). Catalysed by nucleoside-diphosphate kinase: AWC35_17670.
Step 5: New starting compound: CDP => dCDP. dCDP + Thioredoxin disulfide + H2O <=> Thioredoxin + CDP (R02024, EC 1.17.4.1). Catalysed by ribonucleoside-diphosphate reductase alpha chain: AWC35_17085, AWC35_19885; ribonucleoside-diphosphate reductase beta chain: AWC35_17080, AWC35_19880.
Step 6: dCDP => dCTP. ATP + dCDP <=> ADP + dCTP (R02326, EC 2.7.4.6). Catalysed by nucleoside-diphosphate kinase: AWC35_17670.
Step 7: New starting compound: UDP => dUDP. dUDP + Thioredoxin disulfide + H2O <=> Thioredoxin + UDP (R02018, EC 1.17.4.1). Catalysed by ribonucleoside-diphosphate reductase alpha chain: AWC35_17085, AWC35_19885; ribonucleoside-diphosphate reductase beta chain: AWC35_17080, AWC35_19880.
Step 8: dUDP => dUTP. ATP + dUDP <=> ADP + dUTP (R02331, EC 2.7.4.6). Catalysed by nucleoside-diphosphate kinase: AWC35_17670.

## Guanine ribonucleotide degradation, GMP => Urate (module M00959, complete in this genome)
Step 1: GMP => Guanosine. GMP + H2O <=> Guanosine + Orthophosphate (R01227, EC 3.1.3.5). Catalysed by 5'-nucleotidase: AWC35_05575; 5'/3'-nucleotidase: surE; 5'-nucleotidase / UDP-sugar diphosphatase: ushA.
Step 2: Guanosine <=> Guanine. Guanosine + Orthophosphate <=> Guanine + alpha-D-Ribose 1-phosphate (R02147, EC 2.4.2.1). Catalysed by purine-nucleoside phosphorylase: deoD; purine-nucleoside/S-methyl-5'-thioadenosine phosphorylase / adenosine deaminase: AWC35_08010; purine/pyrimidine-nucleoside phosphorylase: AWC35_06630.
Step 3: Guanine => Xanthine. Guanine + H2O <=> Xanthine + Ammonia (R01676, EC 3.5.4.3). Catalysed by guanine deaminase: AWC35_23515.
Step 4: Xanthine => Urate. Reaction R02103 (AWC35_02010, AWC35_02005), as in step 7 of module M00958.

## Purine degradation, xanthine => urea (module M00546, partly present)
Step 1: Xanthine => Urate. Reaction R02103 (AWC35_02010, AWC35_02005), as in step 7 of module M00958.
Step 2: Urate => 5-Hydroxyisourate. Urate + NADH + H+ + Oxygen <=> 5-Hydroxyisourate + NAD+ + H2O (R09514, EC 1.14.13.113). Catalysed by FAD-dependent urate hydroxylase: AWC35_23540; FAD-dependent urate hydroxylase: AWC35_01895, AWC35_17225.
Step 3: 5-Hydroxyisourate => 5-Hydroxy-2-oxo-4-ureido-2,5-dihydro-1H-imidazole-5-carboxylate. 5-Hydroxyisourate + H2O <=> 5-Hydroxy-2-oxo-4-ureido-2,5-dihydro-1H-imidazole-5-carboxylate (R06601, EC 3.5.2.17). Catalysed by 5-hydroxyisourate hydrolase: AWC35_07710.
Step 4: 5-Hydroxy-2-oxo-4-ureido-2,5-dihydro-1H-imidazole-5-carboxylate => (S)-Allantoin. 5-Hydroxy-2-oxo-4-ureido-2,5-dihydro-1H-imidazole-5-carboxylate <=> (S)-Allantoin + CO2 (R06604, EC 4.1.1.97). Catalysed by 2-oxo-4-hydroxy-4-carboxy-5-ureidoimidazoline decarboxylase: AWC35_07715.
Step 5: (S)-Allantoin <=> Allantoate. (S)-Allantoin + H2O <=> Allantoate (R02425, EC 3.5.2.5). Catalysed by allantoinase: AWC35_07780.
Step 6: Allantoate <=> Urea. Reaction R02422. No gene is listed for this step.

## Further reactions
D-Ribose 5-phosphate => 5-Phospho-alpha-D-ribose 1-diphosphate. ATP + D-Ribose 5-phosphate <=> AMP + 5-Phospho-alpha-D-ribose 1-diphosphate (R01049, EC 2.7.6.1). Catalysed by ribose-phosphate pyrophosphokinase: AWC35_00675, AWC35_13035.
1-(5'-Phosphoribosyl)-5-amino-4-imidazolecarboxamide <=> 5-Amino-4-imidazolecarboxyamide. 1-(5'-Phosphoribosyl)-5-amino-4-imidazolecarboxamide + Diphosphate <=> 5-Amino-4-imidazolecarboxyamide + 5-Phospho-alpha-D-ribose 1-diphosphate (R04378, EC 2.4.2.7). Catalysed by adenine phosphoribosyltransferase: AWC35_06210.
AMP => Adenine. AMP + H2O <=> Adenine + D-Ribose 5-phosphate (R00182, EC 3.2.2.4). Catalysed by AMP nucleosidase: AWC35_21020; pyrimidine/purine-5'-nucleotide nucleosidase: AWC35_16705.
Hypoxanthine => IMP. IMP + Diphosphate <=> Hypoxanthine + 5-Phospho-alpha-D-ribose 1-diphosphate (R01132, EC 2.4.2.8). Catalysed by hypoxanthine phosphoribosyltransferase: AWC35_15965.
Adenine <=> Deoxyadenosine. Deoxyadenosine + Orthophosphate <=> Adenine + 2-Deoxy-D-ribose 1-phosphate (R02557, EC 2.4.2.1). Catalysed by purine-nucleoside phosphorylase: deoD.
dAMP <=> dADP. ATP + dAMP <=> ADP + dADP (R01547, EC 2.7.4.3). Catalysed by adenylate kinase: adk.
dAMP <=> Deoxyadenosine. dAMP + H2O <=> Deoxyadenosine + Orthophosphate (R02088, EC 3.1.3.5, 3.1.3.89). Catalysed by 5'-nucleotidase: AWC35_05575; 5'/3'-nucleotidase: surE; 5'-deoxynucleotidase: AWC35_19725; 5'-nucleotidase / UDP-sugar diphosphatase: ushA.
Deoxyadenosine => Deoxyinosine. Deoxyadenosine + H2O <=> Deoxyinosine + Ammonia (R02556, EC 3.5.4.4). Catalysed by adenosine deaminase: AWC35_23415.
Deoxyinosine <=> Hypoxanthine. Deoxyinosine + Orthophosphate <=> Hypoxanthine + 2-Deoxy-D-ribose 1-phosphate (R02748, EC 2.4.2.1). Catalysed by purine-nucleoside phosphorylase: deoD.
AMP <=> Adenine. AMP + Diphosphate <=> Adenine + 5-Phospho-alpha-D-ribose 1-diphosphate (R00190, EC 2.4.2.7). Catalysed by adenine phosphoribosyltransferase: AWC35_06210.
Inosine <=> IMP. ATP + Inosine <=> ADP + IMP (R01131, EC 2.7.1.73). Catalysed by inosine kinase: AWC35_06165.
Adenosine <=> Adenine. Adenosine + Orthophosphate <=> Adenine + alpha-D-Ribose 1-phosphate (R01561, EC 2.4.2.1). Catalysed by purine-nucleoside phosphorylase: deoD; purine-nucleoside/S-methyl-5'-thioadenosine phosphorylase / adenosine deaminase: AWC35_08010; purine/pyrimidine-nucleoside phosphorylase: AWC35_06630.
Xanthine => Xanthosine 5'-phosphate. Xanthosine 5'-phosphate + Diphosphate <=> Xanthine + 5-Phospho-alpha-D-ribose 1-diphosphate (R02142, EC 2.4.2.22, 2.4.2.8). Catalysed by hypoxanthine phosphoribosyltransferase: AWC35_15965; xanthine phosphoribosyltransferase: AWC35_15685.
Xanthosine 5'-phosphate => Xanthosine. Xanthosine 5'-phosphate + H2O <=> Xanthosine + Orthophosphate (R02719, EC 3.1.3.5). Catalysed by 5'-nucleotidase: AWC35_05575; 5'/3'-nucleotidase: surE; 5'-nucleotidase / UDP-sugar diphosphatase: ushA.
Xanthosine <=> Xanthine. Xanthosine + Orthophosphate <=> Xanthine + alpha-D-Ribose 1-phosphate (R02297, EC 2.4.2.1). Catalysed by purine-nucleoside phosphorylase: deoD; purine/pyrimidine-nucleoside phosphorylase: AWC35_06630.
(S)-Allantoin <=> (R)(-)-Allantoin (R03925, EC 5.1.99.3). Catalysed by allantoin racemase: AWC35_01820, AWC35_07785.
Allantoate => (S)-Ureidoglycine. Allantoate + H2O <=> (S)-Ureidoglycine + Ammonia + CO2 (R02423, EC 3.5.3.9). Catalysed by allantoate deiminase: AWC35_07720.
Urea => HCO3- + Ammonia. Urea + 2 H2O <=> HCO3- + 2 Ammonia (R13420, EC 3.5.1.5). Catalysed by urease subunit alpha: ureC (AWC35_21690); urease subunit beta: ureB (AWC35_21685); urease subunit gamma: ureA (AWC35_21680).
Oxalureate => Oxamate + Carbamoyl phosphate. Carbamoyl phosphate + Oxamate <=> Orthophosphate + Oxalureate (R02937, EC 2.1.3.5). Catalysed by oxamate carbamoyltransferase: AWC35_07765.
Oxamate => Oxalate + Ammonia. Oxamate + H2O <=> Oxalate + Ammonia (R11617, EC 3.5.1.126). Catalysed by oxamate amidohydrolase: AWC35_07755.
(S)-Ureidoglycine => Glycine + Oxalureate. (S)-Ureidoglycine + Glyoxylate <=> Glycine + Oxalureate (R10908, EC 2.6.1.112). Catalysed by (S)-ureidoglycine---glyoxylate transaminase: AWC35_07725, AWC35_14585.
P1,P4-Bis(5'-adenosyl)tetraphosphate => ADP. P1,P4-Bis(5'-adenosyl)tetraphosphate + H2O <=> 2 ADP (R00125, EC 3.6.1.41). Catalysed by bis(5'-nucleosyl)-tetraphosphatase (symmetrical): apaH (AWC35_08720).
ATP => AMP. ATP + H2O <=> AMP + Diphosphate (R00087, EC 3.6.1.9). Catalysed by nucleoside triphosphate diphosphatase: mazG (AWC35_08370).
ATP => 3',5'-Cyclic AMP. ATP <=> 3',5'-Cyclic AMP + Diphosphate (R00089, EC 4.6.1.1). Catalysed by adenylate cyclase, class 1: cyaA (AWC35_10685).
3',5'-Cyclic AMP => AMP. 3',5'-Cyclic AMP + H2O <=> AMP (R00191, EC 3.1.4.17, 3.1.4.53). Catalysed by 3',5'-cyclic-nucleotide phosphodiesterase: AWC35_05490; 3',5'-cyclic-AMP phosphodiesterase: AWC35_14310, AWC35_15340.
ATP => dATP. ATP + Formate <=> dATP + CO2 + H2O (R11634, EC 1.1.98.6). Catalysed by ribonucleoside-triphosphate reductase (formate): AWC35_09065.
GMP => IMP. IMP + Ammonia + NADP+ <=> GMP + NADPH + H+ (R01134, EC 1.7.1.7). Catalysed by GMP reductase: AWC35_08450.
GMP <=> Guanosine. ATP + Guanosine <=> ADP + GMP (R01228, EC 2.7.1.73). Catalysed by inosine kinase: AWC35_06165.
Guanine => GMP. GMP + Diphosphate <=> Guanine + 5-Phospho-alpha-D-ribose 1-diphosphate (R01229, EC 2.4.2.22, 2.4.2.8). Catalysed by hypoxanthine phosphoribosyltransferase: AWC35_15965; xanthine phosphoribosyltransferase: AWC35_15685.
dGTP => dGMP. dGTP + H2O <=> dGMP + Diphosphate (R01855, EC 3.6.1.-). Catalysed by XTP/dITP diphosphohydrolase: AWC35_15785.
dGMP <=> Deoxyguanosine. dGMP + H2O <=> Deoxyguanosine + Orthophosphate (R01968, EC 3.1.3.5, 3.1.3.89). Catalysed by 5'-nucleotidase: AWC35_05575; 5'/3'-nucleotidase: surE; 5'-deoxynucleotidase: AWC35_19725; 5'-nucleotidase / UDP-sugar diphosphatase: ushA.
dGMP <=> dGDP. ATP + dGMP <=> ADP + dGDP (R02090, EC 2.7.4.8). Catalysed by guanylate kinase: AWC35_11720.
N6-Succino-2-amino-2'-deoxyadenylate => dZMP. N6-Succino-2-amino-2'-deoxyadenylate <=> dZMP + Fumarate (R12851, EC 4.3.2.2). Catalysed by adenylosuccinate lyase: AWC35_00855.
dZMP => dZDP. dZMP + ATP <=> dZDP + ADP (R12852, EC 2.7.4.8). Catalysed by guanylate kinase: AWC35_11720.
dZDP => dZTP. dZDP + ATP <=> dZTP + ADP (R12853, EC 2.7.4.6). Catalysed by nucleoside-diphosphate kinase: AWC35_17670.
Deoxyguanosine <=> Guanine. Deoxyguanosine + Orthophosphate <=> Guanine + 2-Deoxy-D-ribose 1-phosphate (R01969, EC 2.4.2.1). Catalysed by purine-nucleoside phosphorylase: deoD.
dGTP => Deoxyguanosine. dGTP + H2O <=> Deoxyguanosine + Triphosphate (R01856, EC 3.1.5.1). Catalysed by dGTPase: AWC35_08395.
GTP => GMP. GTP + H2O <=> GMP + Diphosphate (R00426, EC 3.6.1.9). Catalysed by nucleoside triphosphate diphosphatase: mazG.
GTP => Guanosine 3'-diphosphate 5'-triphosphate. ATP + GTP <=> AMP + Guanosine 3'-diphosphate 5'-triphosphate (R00429, EC 2.7.6.5). Catalysed by GTP pyrophosphokinase: relA (AWC35_08375); GTP diphosphokinase / guanosine-3',5'-bis(diphosphate) 3'-diphosphatase: AWC35_11710.
Guanosine 3'-diphosphate 5'-triphosphate <=> Guanosine 3',5'-bis(diphosphate). Guanosine 3'-diphosphate 5'-triphosphate + H2O <=> Guanosine 3',5'-bis(diphosphate) + Orthophosphate (R03409, EC 3.6.1.11, 3.6.1.40). Catalysed by exopolyphosphatase / guanosine-5'-triphosphate,3'-diphosphate pyrophosphatase: AWC35_10800, AWC35_18420, AWC35_24520.
Guanosine 3',5'-bis(diphosphate) <=> GDP. Guanosine 3',5'-bis(diphosphate) + H2O <=> GDP + Diphosphate (R00336, EC 3.1.7.2). Catalysed by GTP diphosphokinase / guanosine-3',5'-bis(diphosphate) 3'-diphosphatase: AWC35_11710.
GTP => 3',5'-Cyclic GMP. GTP <=> 3',5'-Cyclic GMP + Diphosphate (R00434, EC 4.6.1.1). Catalysed by adenylate cyclase, class 1: cyaA.
3',5'-Cyclic GMP => GMP. 3',5'-Cyclic GMP + H2O <=> GMP (R01234, EC 3.1.4.17). Catalysed by 3',5'-cyclic-nucleotide phosphodiesterase: AWC35_05490.
GTP => dGTP. GTP + Formate <=> dGTP + CO2 + H2O (R11633, EC 1.1.98.6). Catalysed by ribonucleoside-triphosphate reductase (formate): AWC35_09065.
ITP => IDP. ITP + H2O <=> IDP + Orthophosphate (R00719, EC 3.6.1.73). Catalysed by inosine/xanthosine triphosphatase: yjjX (AWC35_08880).
IDP <=> ITP. ATP + IDP <=> ADP + ITP (R00722, EC 2.7.4.6). Catalysed by nucleoside-diphosphate kinase: AWC35_17670.
ITP => IMP. ITP + H2O <=> IMP + Diphosphate (R00720, EC 3.6.1.66). Catalysed by XTP/dITP diphosphohydrolase: AWC35_15785; nucleoside triphosphate diphosphatase: mazG.
ADP-ribose => D-Ribose 5-phosphate. ADP-ribose + H2O <=> AMP + D-Ribose 5-phosphate (R01054, EC 3.6.1.13, 3.6.1.-). Catalysed by ADP-ribose diphosphatase: nudF (AWC35_15330); ADP compounds hydrolase: nudE (AWC35_12800).
alpha-D-Ribose 1-phosphate <=> D-Ribose 5-phosphate (R01057, EC 5.4.2.2, 5.4.2.7). Catalysed by phosphoglucomutase: AWC35_05510; phosphopentomutase: AWC35_08955.
XTP => Xanthosine 5'-phosphate. XTP + H2O <=> Xanthosine 5'-phosphate + Diphosphate (R02720, EC 3.6.1.66). Catalysed by XTP/dITP diphosphohydrolase: AWC35_15785.
dIDP <=> dITP. ATP + dIDP <=> ADP + dITP (R03530, EC 2.7.4.6). Catalysed by nucleoside-diphosphate kinase: AWC35_17670.
dITP => 2'-Deoxyinosine 5'-phosphate. dITP + H2O <=> 2'-Deoxyinosine 5'-phosphate + Diphosphate (R03531, EC 3.6.1.66). Catalysed by XTP/dITP diphosphohydrolase: AWC35_15785.
3'-AMP => Adenosine. 3'-AMP + H2O <=> Adenosine + Orthophosphate (R01562, EC 3.1.3.6). Catalysed by 5'/3'-nucleotidase: surE.
Guanosine 3'-phosphate => Guanosine. Guanosine 3'-phosphate + H2O <=> Guanosine + Orthophosphate (R02148, EC 3.1.3.6). Catalysed by 5'/3'-nucleotidase: surE.
Sulfate => Adenylyl sulfate. ATP + Sulfate <=> Diphosphate + Adenylyl sulfate (R00529, EC 2.7.7.4). Catalysed by sulfate adenylyltransferase subunit 1: cysN (AWC35_08310); sulfate adenylyltransferase subunit 2: AWC35_08315.
Adenylyl sulfate => 3'-Phosphoadenylyl sulfate. ATP + Adenylyl sulfate <=> ADP + 3'-Phosphoadenylyl sulfate (R00509, EC 2.7.1.25). Catalysed by adenylylsulfate kinase: AWC35_08305.

## Modules complete in this genome
De novo purine biosynthesis, PRPP + glutamine => IMP (M00048)
Adenine ribonucleotide biosynthesis, IMP => ADP,ATP (M00049)
Guanine ribonucleotide biosynthesis, IMP => GDP,GTP (M00050)
Deoxyribonucleotide biosynthesis, ADP/GDP/CDP/UDP => dATP/dGTP/dCTP/dUTP (M00053)
PRPP biosynthesis, ribose-5P => PRPP (M00005)
Guanine ribonucleotide degradation, GMP => Urate (M00959)
Adenine ribonucleotide degradation, AMP => Urate (M00958)
